# Fluorobenzoate degradation - Porphyrobacter sp. LM 6
KEGG pathway porl00364
Organism: Porphyrobacter sp. LM 6 (Prokaryotes > Bacteria > Alphaproteobacteria > Porphyrobacter)
Genes are placed on KEGG's reference pathway by orthology. The organism may not use every step.
Class: Metabolism > Xenobiotics biodegradation and metabolism

[Reactions]
- 5-Fluoromuconolactone => 2-Maleylacetate. 5-Fluoromuconolactone + H2O <=> 2-Maleylacetate + Hydrofluoric acid (R08120, EC 3.1.1.45). Catalysed by carboxymethylenebutenolidase: BG023_11433.
- 4-Fluoromuconolactone => 2-Maleylacetate. 4-Fluoromuconolactone + H2O <=> 2-Maleylacetate + Hydrofluoric acid (R08121, EC 3.1.1.45). Catalysed by carboxymethylenebutenolidase: BG023_11433.

[Compounds on the reference map, across all species]
Catechol; 2-Maleylacetate; 2-Chlorobenzoate; 2-Fluorobenzoate; 3-Fluorobenzoate; 4-Chlorobenzoate; 4-Fluorobenzoate; 4-Fluorobenzoyl-CoA; 4-Hydroxybenzoyl-CoA; 3,5-Dibromo-4-hydroxybenzoate; Bromoxynil; 4-Chlorobenzoyl-CoA; 2,4-Dichlorobenzoate; 2,4-Dichlorobenzoyl-CoA; Fluorobenzene; 3,5-Dibromo-4-hydroxybenzamide; 2,6-Dibromophenol; 2,6-Dibromohydroquinone; 2-Bromomaleylacetate; 3-Fluorocatechol; 4-Fluorocatechol; 3-Fluoro-cis,cis-muconate; 2-Fluoro-cis,cis-muconate; 4-Fluoromuconolactone; 5-Fluoromuconolactone; 3-Fluorocyclohexadiene-cis,cis-1,2-diol-1-carboxylate; 5-Fluorocyclohexadiene-cis,cis-1,2-diol-1-carboxylate; 4-Fluorocyclohexadiene-cis,cis-1,2-diol-1-carboxylate; 6-Fluorocyclohexadiene-cis,cis-1,2-diol-1-carboxylate; 2-Fluorocyclohexadiene-cis,cis-1,2-diol-1-carboxylate; 4-Fluorocyclohexadiene-cis,cis-1,2-diol; 1-Fluorocyclohexadiene-cis,cis-1,2-diol

[Related pathways]
- Benzoate degradation
